# Cellular respiration > oxidative phosphorylation > NADH dehydrogenase complex > module Q (electron output) > component NQO9/TYKY

Organism: Zea mays
Source: MapMan bin assignment (PLAZA 5.0)

Genes assigned to this bin (2):
- LOC100283266 (uncharacterized LOC100283266)
- Zm00001eb213750

Identifier: 2.4.1.2.4
Parent bin: Cellular respiration > oxidative phosphorylation > NADH dehydrogenase complex > module Q (electron output)
